Retinol metabolism in Coccidioides posadasii (strain C735)
Subsystem of Path2Models BMID000000140573, a genome-scale metabolic model of Coccidioides posadasii (strain C735). It holds 2 reactions and 3 genes.
The model assigns no subsystems; reactions are grouped by the KEGG pathway of their KEGG reaction, so a group may be only a fragment of its pathway. Arrows are two-way because the pipeline did not curate directions.

1. retinol:NAD+ oxidoreductase (MNXR4592_i), EC 1.1.1.1, 1.1.1.105
   H(+) + NADH(2-) + retinal <=> all-trans-retinol + NAD(+)  (intracellular)
   Genes: CPC735_000030 or CPC735_026240 or CPC735_059600

2. retinol: NADP+ oxidoreductase (MNXR4593_i), EC 1.1.1.-, 1.1.1.105, 1.1.1.300
   H(+) + retinal + NADPH <=> all-trans-retinol + NADP(+)  (intracellular)
   Genes: CPC735_000030 or CPC735_026240 or CPC735_059600